Alanine and Aspartate Metabolism in Wolinella succinogenes DSM 1740 DSMZ 1740
Subsystem of EMBL GEMs Wolinella succinogenes DSM 1740 DSMZ 1740, a genome-scale metabolic model of Wolinella succinogenes DSM 1740 DSMZ 1740. It holds 8 reactions and 11 genes.
The model file names no subsystems; reactions are grouped by the subsystem or pathway that their identifiers have in BiGG, VMH, KEGG or MetaCyc, so a group may be only a fragment of its pathway.

- L-Alanine <-> D-Alanine in the cytosol. Alanine racemase (EC 5.1.1.1), encoded by WP_011138627.1.
- 2-Oxoglutarate + L-Alanine <-> L-Glutamate + Pyruvate in the cytosol. L-alanine transaminase (EC 2.6.1.2), encoded by WP_011138391.1 or WP_011138695.1.
- 2-Oxoglutarate + L-Aspartate <-> L-Glutamate + Oxaloacetate in the cytosol. Aspartate transaminase (EC 2.6.1.1), encoded by WP_011138262.1.
- L-Asparagine + H2O -> L-Aspartate + Ammonium in the periplasm. L-asparaginase (EC 3.5.1.38), encoded by WP_011138590.1.
- L-Asparagine + H2O -> L-Aspartate + Ammonium in the cytosol. L-asparaginase (EC 3.5.1.38), encoded by WP_011138590.1 or WP_011138646.1.
- L-Aspartate + ATP + L-Glutamine + H2O -> AMP + L-Asparagine + L-Glutamate + H+ + Diphosphate in the cytosol. Asparagine synthase (glutamine-hydrolysing) (EC 6.3.5.4), encoded by WP_011138013.1 or WP_011138016.1 or WP_041571930.1 or WP_049770686.1.
- L-Aspartate + ATP + Ammonium -> AMP + L-Asparagine + H+ + Diphosphate in the cytosol. Asparagine synthetase (EC 6.3.1.1), encoded by WP_011138590.1.
- L-Aspartate -> Fumarate + Ammonium in the cytosol. L-aspartase (EC 4.3.1.1), encoded by WP_011138592.1.

Genes: WP_011138627.1, WP_011138391.1, WP_011138695.1, WP_011138590.1, WP_011138646.1, WP_011138013.1, WP_011138016.1, WP_041571930.1, WP_049770686.1, WP_011138592.1, WP_011138262.1